Murein Recycling in Lysinimicrobium rhizosphaerae NBRC 109397
Subsystem of EMBL GEMs Lysinimicrobium rhizosphaerae NBRC 109397, a genome-scale metabolic model of Lysinimicrobium rhizosphaerae NBRC 109397. It holds 9 reactions and 3 genes.
The model file names no subsystems; reactions are grouped by the subsystem or pathway that their identifiers have in BiGG, VMH, KEGG or MetaCyc, so a group may be only a fragment of its pathway.

reaction | equation | compartment | EC | gene rule | PMID
MDDEP3pp: Murein D,D-endopeptidase (murein5px4p) (periplasm) | H2O + Two disacharide linked murein units, pentapeptide crosslinked tetrapeptide (A2pm->D-ala) (middle of chain) -> Two linked disacharide pentapeptide and tetrapeptide murein units (uncrosslinked, middle of chain) | periplasm | - | WP_084830033.1 | -
MDDEP4pp: Murein D,D-endopeptidase (murein4px4px4p) (periplasm) | H2O + Three disacharide linked murein units (tetrapeptide crosslinked tetrapeptide (A2pm->D-ala) & tetrapeptide corsslinked tetrapeptide (A2pm->D-ala)) (middle of chain) -> Three disacharide linked murein units (tetrapeptide crosslinked tetrapeptide (A2pm->D-ala), one uncrosslinked tetrapaptide) (middle of chain) | periplasm | - | WP_084830033.1 | -
MLTGY4pp: Murein lytic transglycosylase (murein4px4p4p) (periplasm) | Three disacharide linked murein units (tetrapeptide crosslinked tetrapeptide (A2pm->D-ala), one uncrosslinked tetrapaptide) (middle of chain) -> N-Acetyl-D-glucosamine(anhydrous)N-Acetylmuramyl-tetrapeptide + Two disacharide linked murein units, tetrapeptide corsslinked tetrapeptide (A2pm->D-ala) (middle of chain) | periplasm | - | WP_084830104.1 | -
AGM4PCPpp: N-Acetyl-D-glucosamine(anhydrous)N-Acetylmuramyl-tetrapeptide L,D-carboxypeptidase (periplasmic) | N-Acetyl-D-glucosamine(anhydrous)N-Acetylmuramyl-tetrapeptide + H2O -> D-Alanine + N-Acetyl-D-glucosamine(anhydrous)N-Acetylmuramyl-tripeptide | periplasm | - | - | -
AGM3PApp: N-Acetyl-D-glucosamine(anhydrous)N-Acetylmuramyl-tripeptide amidase (periplasm) | N-Acetyl-D-glucosamine(anhydrous)N-Acetylmuramyl-tripeptide + H2O -> L-alanine-D-glutamate-meso-2,6-diaminoheptanedioate + N-Acetyl-D-glucosamine(anhydrous)N-Acetylmuramic acid | periplasm | - | - | -
MDDEP1pp: Murein D,D-endopeptidase (murein4px4p) (periplasm) | H2O + Two disacharide linked murein units, tetrapeptide corsslinked tetrapeptide (A2pm->D-ala) (middle of chain) -> Two linked disacharide tetrapeptide murein units (uncrosslinked, middle of chain) | periplasm | - | WP_084830033.1 | -
MLTGY1pp: Murein lytic transglycosylase (murein4p4p) (periplasm) | Two linked disacharide tetrapeptide murein units (uncrosslinked, middle of chain) -> 2 N-Acetyl-D-glucosamine(anhydrous)N-Acetylmuramyl-tetrapeptide | periplasm | - | WP_084830104.1 | -
MLDEP2pp: Murein L,D-endopeptidase (murein5px3p) (periplasm) | H2O + Two disacharide linked murein units, pentapeptide corsslinked tripeptide (A2pm->A2pm) (middle of chain) -> Two linked disacharide pentapeptide and tripeptide murein units (uncrosslinked, middle of chain) | periplasm | - | WP_062312977.1 | -
MLTGY2pp: Murein lytic transglycosylase (murein4p3p) (periplasm) | Two linked disacharide tetrapeptide and tripeptide murein units (uncrosslinked, middle of chain) -> N-Acetyl-D-glucosamine(anhydrous)N-Acetylmuramyl-tripeptide + N-Acetyl-D-glucosamine(anhydrous)N-Acetylmuramyl-tetrapeptide | periplasm | - | WP_084830104.1 | -

Genes: WP_084830033.1, WP_062312977.1, WP_084830104.1